Alanine and Aspartate Metabolism in Halobacillus kuroshimensis DSM 18393
Subsystem of EMBL GEMs Halobacillus kuroshimensis DSM 18393, a genome-scale metabolic model of Halobacillus kuroshimensis DSM 18393. It holds 6 reactions and 8 genes.
The model file names no subsystems; reactions are grouped by the subsystem or pathway that their identifiers have in BiGG, VMH, KEGG or MetaCyc, so a group may be only a fragment of its pathway.

reaction | equation | compartment | EC | gene rule | PMID
ALAR: Alanine racemase | L-Alanine <-> D-Alanine | cytosol | 5.1.1.1 | WP_027956787.1 | -
ASNN: L-asparaginase | L-Asparagine + H2O -> L-Aspartate + Ammonium | cytosol | 3.5.1.38 | WP_084163027.1 | -
ASNS1: Asparagine synthase (glutamine-hydrolysing) | L-Aspartate + ATP + L-Glutamine + H2O -> AMP + L-Asparagine + L-Glutamate + H+ + Diphosphate | cytosol | 6.3.5.4 | WP_027955568.1 or WP_027956493.1 | -
ASPTA: Aspartate transaminase | 2-Oxoglutarate + L-Aspartate <-> L-Glutamate + Oxaloacetate | cytosol | 2.6.1.1 | WP_027954390.1 or WP_027954544.1 | -
ASPTA6: E L-alanine-alpha-keto acid aminotransferase | L-Alanine + Oxaloacetate <-> L-Aspartate + Pyruvate | cytosol | 2.6.1.12 | WP_027955895.1 | -
ASPO1: L-aspartate oxidase | L-Aspartate + H2O + O2 -> Hydrogen peroxide + Ammonium + Oxaloacetate | cytosol | 1.4.3.2 | WP_027953256.1 | -

Genes: WP_027956787.1, WP_084163027.1, WP_027955568.1, WP_027956493.1, WP_027953256.1, WP_027954390.1, WP_027954544.1, WP_027955895.1